Organism: Cardamine hirsuta
Source: MapMan bin assignment (PLAZA 5.0)

Genes assigned to this bin (2):
- CARHR005840
- CARHR010740

MapMan bin: RNA processing > pre-mRNA splicing > spliceosome-associated non-snRNP MOS4-associated complex (MAC) > associated components > component Prp17
Identifier: 16.2.5.2.11
Parent bin: RNA processing > pre-mRNA splicing > spliceosome-associated non-snRNP MOS4-associated complex (MAC) > associated components
